Organism: Mycolicibacterium aurum. Proteins placed by automatic annotation (unreviewed entries).

Sub-pathway: prephenate from chorismate
Step 1 of 1: chorismate mutase (EC 5.4.99.5). Genes: NCTC10437_04832 (A0A448IZ79)
  chorismate = prephenate [RHEA:13897]

Pathway: prephenate biosynthesis (metabolic intermediate biosynthesis) in Mycolicibacterium aurum.
